Pathway: Caprolactam degradation - Zobellia laminariae
KEGG pathway zla00930
Organism: Zobellia laminariae (Prokaryotes > Bacteria > Bacteroidota > Zobellia)
Projected from a reference pathway through KEGG orthologs, so not all of it need apply to this organism.
Only part of this genome's gene assignments is listed here.
Class: Metabolism > Xenobiotics biodegradation and metabolism

Reactions:
epsilon-Caprolactone => 6-Hydroxyhexanoic acid. epsilon-Caprolactone + H2O <=> 6-Hydroxyhexanoic acid (R03751, EC 3.1.1.17). Catalysed by gluconolactonase: Q5W13_10945, Q5W13_14640.
